Folate Metabolism in Defluviimonas indica DSM 24802
Subsystem of EMBL GEMs Defluviimonas indica DSM 24802, a genome-scale metabolic model of Defluviimonas indica DSM 24802. It holds 14 reactions and 14 genes.
The model file names no subsystems; reactions are grouped by the subsystem or pathway that their identifiers have in BiGG, VMH, KEGG or MetaCyc, so a group may be only a fragment of its pathway.

- Glycolaldehyde + H2O + NAD+ → Glycolate + 2 H+ + NADH in the cytosol. Glycolaldehyde dehydrogenase (EC 1.2.1.21), encoded by WP_035842083.1.
- ATP + 2 Amino 4 hydroxy 6 hydroxymethyl 7 8 dihydropteridine → AMP + H+ + 2 Amino 4 hydroxy 6 hydroxymethyl 7 8 dihydropteridine diphosphate in the cytosol. 2-amino-4-hydroxy-6-hydroxymethyldihydropteridine diphosphokinase, encoded by WP_035844757.1.
- 4-Aminobenzoate + 2 Amino 4 hydroxy 6 hydroxymethyl 7 8 dihydropteridine diphosphate → Dihydropteroate + Diphosphate in the cytosol. Dihydropteroate synthase (EC 2.5.1.15), encoded by WP_035844757.1 or WP_035846207.1.
- 5,10-Methylenetetrahydrofolate + NADP+ ⇌ 5,10-Methenyltetrahydrofolate + NADPH in the cytosol. Methylenetetrahydrofolate dehydrogenase (NADP) (EC 1.5.1.5), encoded by WP_035837812.1.
- H2O + 5,10-Methenyltetrahydrofolate ⇌ 10-Formyltetrahydrofolate + H+ in the cytosol. Methenyltetrahydrofolate cyclohydrolase (EC 3.5.4.9), encoded by WP_035837810.1 or WP_035837812.1.
- 10-Formyltetrahydrofolate + H2O → Formate + H+ + 5,6,7,8-Tetrahydrofolate in the cytosol. Formyltetrahydrofolate deformylase (EC 3.5.1.10), encoded by WP_035845001.1.
- ATP + Formate + 5,6,7,8-Tetrahydrofolate → 10-Formyltetrahydrofolate + ADP + Phosphate in the cytosol. Formate-tetrahydrofolate ligase (EC 6.3.4.3), encoded by WP_035837810.1.
- H2O + 5,10-Methenyltetrahydrofolate → 5-Formyltetrahydrofolate + H+ in the cytosol. Tetrahydrofolate aminomethyltransferase (EC 2.1.2.10), encoded by WP_035846084.1.
- 5-Formyltetrahydrofolate + H+ → H2O + 5,10-Methenyltetrahydrofolate in the cytosol. Aminomethyltransferase (EC 2.1.2.10), encoded by WP_035840911.1 or WP_035841905.1 or WP_035841906.1 or WP_092164200.1.
- 5,10-Methylenetetrahydrofolate + NAD+ → 5,10-Methenyltetrahydrofolate + NADH in the cytosol. Methylenetetrahydrofolate dehydrogenase  NAD (EC 1.5.1.15), encoded by WP_035846715.1.
- 2 H+ + 5,10-Methylenetetrahydrofolate + NADH → 5-Methyltetrahydrofolate + NAD+ in the cytosol. 5,10-methylenetetrahydrofolate reductase (NADH) (EC 1.5.1.20), encoded by WP_035837478.1.
- H+ + 5,10-Methylenetetrahydrofolate + NADH → 5-Methyltetrahydrofolate + NAD+ in the cytosol. 5,10-methylenetetrahydrofolate reductase (NADH) (EC 1.5.1.20), encoded by WP_035837478.1.
- 7,8-Dihydrofolate + NADP+ ⇌ NADPH + Folate in the cytosol. Dihydrofolate reductase, encoded by WP_035837608.1.
- NADPH + Folate → 7,8-Dihydrofolate + NADP+ in the cytosol. Folate reductase (EC 1.5.1.3), encoded by WP_035837608.1.

Genes: WP_035837608.1, WP_035844757.1, WP_035846207.1, WP_035840911.1, WP_035841905.1, WP_035841906.1, WP_092164200.1, WP_035845001.1, WP_035837810.1, WP_035842083.1, WP_035837812.1, WP_035846715.1, WP_035837478.1, WP_035846084.1